A KEGG organism pathway
Organism: Anopheles albimanus (Eukaryotes > Animals > Insects > Diptera)
Genes are placed on KEGG's reference pathway by orthology. The organism may not use every step.

## Reactions
Thiamin monophosphate => Thiamine. Thiamin monophosphate + H2O <=> Thiamine + Orthophosphate (R02135, EC 3.1.3.1, 3.1.3.2). Catalysed by alkaline phosphatase: 118462964, 118463317, 118464678, 118464979, 118456990, 118458848; low molecular weight phosphotyrosine protein phosphatase: 118456672, 118459365.
Thiamine => Thiamin diphosphate. ATP + Thiamine <=> AMP + Thiamin diphosphate (R00619, EC 2.7.6.2). Catalysed by thiamine pyrophosphokinase: 118459340.
Thiamin diphosphate => Thiamin monophosphate. Thiamin diphosphate + H2O <=> Thiamin monophosphate + Orthophosphate (R00615, EC 3.6.1.15). Catalysed by nucleoside-triphosphatase: 118464847.
Thiamin diphosphate => Thiamin triphosphate. Thiamin diphosphate + ADP <=> Thiamin triphosphate + AMP (R11319, EC 2.7.4.3). Catalysed by adenylate kinase: Ak2 (118462748), Ak1 (118456241).
[Enzyme]-cysteine + L-Cysteine => [Enzyme]-S-sulfanylcysteine. [Enzyme]-cysteine + L-Cysteine <=> [Enzyme]-S-sulfanylcysteine + L-Alanine (R07460, EC 2.8.1.7). Catalysed by cysteine desulfurase: Nfs1 (118461189).

This pathway is Thiamine metabolism - Anopheles albimanus.
KEGG pathway aali00730
Class: Metabolism > Metabolism of cofactors and vitamins
